Protoporphyrin-IX biosynthesis in Parafrankia colletiae

Class: Porphyrin-containing compound metabolism. Proteins placed by automatic annotation (unreviewed entries).

Sub-pathway: 5-aminolevulinate from L-glutamyl-tRNA(Glu)
Step 1 of 2: glutamyl-tRNA reductase (EC 1.2.1.70). Genes: hemA (CC117_03330, A0A1S1QVM9)
  (S)-4-amino-5-oxopentanoate + tRNA(Glu) + NADP(+) = L-glutamyl-tRNA(Glu) + NADPH + H(+) [RHEA:12344]
Step 2 of 2: glutamate-1-semialdehyde 2,1-aminomutase (EC 5.4.3.8). Genes: hemL (CC117_03370, A0A1S1R0B4)
  (S)-4-amino-5-oxopentanoate = 5-aminolevulinate [RHEA:14265]

Sub-pathway: coproporphyrinogen-III from 5-aminolevulinate
Step 1 of 4: porphobilinogen synthase (EC 4.2.1.24). Genes: CC117_03345 (A0A1S1QXS5)
  2 5-aminolevulinate = porphobilinogen + 2 H2O + H(+) [RHEA:24064]
Step 4 of 4: uroporphyrinogen decarboxylase (EC 4.1.1.37). Genes: hemE (CC117_11685, A0A1S1RB76)
  uroporphyrinogen III + 4 H(+) = coproporphyrinogen III + 4 CO2 [RHEA:19865]
